A KEGG organism pathway
Organism: Mycolicibacterium rhodesiae (Prokaryotes > Bacteria > Actinomycetota > Mycolicibacterium)
Genes are placed on KEGG's reference pathway by orthology. The organism may not use every step.

## Reactions
* 2-Oxo-3-hydroxy-4-phosphobutanoate <=> O-Phospho-4-hydroxy-L-threonine. O-Phospho-4-hydroxy-L-threonine + 2-Oxoglutarate <=> 2-Oxo-3-hydroxy-4-phosphobutanoate + L-Glutamate (R05085, EC 2.6.1.52). Catalysed by phosphoserine aminotransferase: MycrhN_2645.
* Pyridoxine phosphate => Pyridoxal phosphate. Pyridoxine phosphate + Oxygen <=> Hydrogen peroxide + Pyridoxal phosphate (R00278, EC 1.4.3.5). Catalysed by pyridoxamine 5'-phosphate oxidase: MycrhN_2655.
* D-Ribose 5-phosphate + D-Glyceraldehyde 3-phosphate + L-Glutamine => Pyridoxal phosphate. D-Ribose 5-phosphate + D-Glyceraldehyde 3-phosphate + L-Glutamine <=> Pyridoxal phosphate + L-Glutamate + 3 H2O + Orthophosphate (R10089, EC 4.3.3.6). Catalysed by pyridoxal 5'-phosphate synthase pdxS subunit: MycrhN_5488; pyridoxal 5'-phosphate synthase pdxT subunit: MycrhN_5486.
* O-Phospho-4-hydroxy-L-threonine => 4-Hydroxy-L-threonine. O-Phospho-4-hydroxy-L-threonine + H2O <=> 4-Hydroxy-L-threonine + Orthophosphate (R05086, EC 4.2.3.1). Catalysed by threonine synthase: MycrhN_3818.
* Pyridoxine <=> Pyridoxal. Pyridoxine + NADP+ <=> Pyridoxal + NADPH + H+ (R01708, EC 1.1.1.65). Catalysed by pyridoxine 4-dehydrogenase: MycrhN_2108, MycrhN_5497.
* Pyridoxine <=> Pyridoxal. Pyridoxine + Oxygen <=> Pyridoxal + Hydrogen peroxide (R01711, EC 1.4.3.5). Catalysed by pyridoxamine 5'-phosphate oxidase: MycrhN_2655.
* Pyridoxamine phosphate => Pyridoxal phosphate. Pyridoxamine phosphate + H2O + Oxygen <=> Pyridoxal phosphate + Ammonia + Hydrogen peroxide (R00277, EC 1.4.3.5). Catalysed by pyridoxamine 5'-phosphate oxidase: MycrhN_2655.
* Pyridoxamine <=> Pyridoxal. Pyridoxamine + H2O + Oxygen <=> Pyridoxal + Ammonia + Hydrogen peroxide (R01710, EC 1.4.3.5). Catalysed by pyridoxamine 5'-phosphate oxidase: MycrhN_2655.

This pathway is Vitamin B6 metabolism - Mycolicibacterium rhodesiae.
KEGG pathway mrh00750
Class: Metabolism > Metabolism of cofactors and vitamins

## Modules complete in this genome
* Pyridoxal phosphate biosynthesis, R5P + glyceraldehyde-3P + glutamine => pyridoxal-P (M00916)
